MapMan bin: Carbohydrate metabolism > plastidial glycolysis > phosphoglycerate mutase
Species: Oryza brachyantha
Database: MapMan bin assignment (PLAZA 5.0)
Identifier: 3.12.6
Parent bin: Carbohydrate metabolism > plastidial glycolysis

Genes assigned to this bin (2):
- LOC102720244 (2,3-bisphosphoglycerate-dependent phosphoglycerate mutase 1-like)
- OB02G39670
